A KEGG organism pathway
Organism: Francisella adeliensis (Prokaryotes > Bacteria > other Gammaproteobacteria > Francisella)
The steps and any description are KEGG's general ones. This genome's genes are matched to them by orthology.

## Genes
* CDH04_04880: hypothetical protein [K13924; EC 2.1.1.80, 3.1.1.61]

This pathway is Bacterial chemotaxis - Francisella adeliensis.
KEGG pathway fad02030
Class: Cellular Processes > Cell motility

Chemotaxis is the process by which cells sense chemical gradients in their environment and then move towards more favorable conditions. In chemotaxis, events at the receptors control autophosphorylation of the CheA histidine kinase, and the phosphohistidine is the substrate for the response regulator CheY, which catalyzes the transfer of the phosphoryl group to a conserved aspartate. The resulting CheY-P can interact with the switch mechanism in the motor. This interaction causes a change in behavior, such as in direction or speed of rotation of flagella.
